L-asparagine degradation I

Organism: Linum usitatissimum
Source: FlaxCyc enzyme list, placed on PMN pathways by enzyme name (computationally predicted pathway/genome database)

Steps:
1. L-asparagine + H2O => L-aspartate + ammonium (EC 3.5.1.38, 3.5.1.1; ASPARAGHYD-RXN; location: periplasm (sensu Gram-negative Bacteria), cytosol)
   enzyme: asparaginase, encoded by LUS10021322.G, LUS10024795.G, LUS10040935.G, LUS10005201.G, LUS10009826.G, LUS10011198.G, LUS10011234.G, LUS10018449.G, LUS10034655.G, LUS10034668.G, LUS10017879.G, LUS10016999.G, LUS10013313.G
   enzyme: L-asparaginase, encoded by LUS10020385.G, LUS10009560.G

Genes (15): LUS10021322.G, LUS10024795.G, LUS10020385.G, LUS10040935.G, LUS10005201.G, LUS10009560.G, LUS10009826.G, LUS10011198.G, LUS10011234.G, LUS10018449.G, LUS10034655.G, LUS10034668.G, LUS10017879.G, LUS10016999.G, LUS10013313.G

Identifier: ASPARAGINE-DEG1-PWY
Pathway class: L-asparagine Degradation
Evidence in the reference record: experimental

Summary (from the reference record of this pathway):
Asparagine is the first amino acid discovered in plants. It is the major nitrogen transport and storage compound. In plants, asparagine is further metabolized in two routes, via asparaginase (see asparagine degradation I) or asparagine aminotransferase (see asparagine degradation II). Studies in pea suggested that the predominant route differs in different tissues. The asparaginase pathway predominates in seeds, whereas the aminotransferase pathway predominates in leaves. In the asparaginase pathway, as depicted here, asparagine is deaminated to release aspartate and ammonia. The liberated ammonia is reassimilated and utilized in synthesis of all nitrogen-containing-compounds of the cell and in particular the amino acids. In plants, there is no evidence that the other product aspartate is further metabolized to phosphoenolpyruvate as depicted in the MetaCyc human pathway (asparagine degradation I).
